Oxidative phosphorylation - Vulcanisaeta distributa
KEGG pathway vdi00190
Organism: Vulcanisaeta distributa (Prokaryotes > Archaea > Thermoproteota > Vulcanisaeta)
The steps and any description are KEGG's general ones. This genome's genes are matched to them by orthology.
Class: Metabolism > Energy metabolism

Reactions:
* Succinate + Quinone => Fumarate + Hydroquinone. Quinone + Succinate <=> Hydroquinone + Fumarate (R02164, EC 1.3.5.1). Catalysed by succinate dehydrogenase flavoprotein subunit: Vdis_1813; succinate dehydrogenase iron-sulfur subunit: Vdis_0304; succinate dehydrogenase cytochrome b subunit: Vdis_0303; succinate dehydrogenase membrane anchor subunit: Vdis_0302.

Other genes on the map:
* Vdis_0943: protoheme IX farnesyltransferase [K02257; EC 2.5.1.141]
* Vdis_0665: cytochrome oxidase,subunit I (CydA-1) [K00425; EC 7.1.1.7]
* Vdis_0666: cytochrome bd ubiquinol oxidase subunit I [K00425; EC 7.1.1.7]
* Vdis_1319: cytochrome bd-type quinol oxidase subunit 1-like protein [K00425; EC 7.1.1.7]
* Vdis_1320: cytochrome bd ubiquinol oxidase subunit I [K00425; EC 7.1.1.7]
* Vdis_0364: H(+)-transporting two-sector ATPase [K02117; EC 7.1.2.2, 7.2.2.1]
* Vdis_0044: H(+)-transporting two-sector ATPase [K02118]
* Vdis_2108: H+transporting two-sector ATPase C (AC39) subunit [K02119]
* Vdis_2205: V-type ATPase, D subunit [K02120]
* Vdis_0363: H+transporting two-sector ATPase E subunit [K02121]
* Vdis_0354: Vacuolar H+transporting two-sector ATPase F subunit [K02122]
* Vdis_2109: hypothetical protein [K02107]
* Vdis_0887: V-type ATPase 116 kDa subunit [K02123]
* Vdis_0104: H+transporting two-sector ATPase C subunit [K02124]

Modules complete in this genome:
* Succinate dehydrogenase, prokaryotes (M00149)
* V/A-type ATPase, prokaryotes (M00159)
